Organism: Shimia haliotis. Proteins placed by automatic annotation (unreviewed entries).

Sub-pathway: S-methyl-5-thio-alpha-D-ribose 1-phosphate from S-methyl-5'-thioadenosine (phosphorylase route)
Step 1 of 1: S-methyl-5'-thioadenosine phosphorylase (EC 2.4.2.28). Genes: mtnP (SAMN04488036_10770, A0A1I4G1R9)
  S-methyl-5'-thioadenosine + phosphate = 5-(methylsulfanyl)-alpha-D-ribose 1-phosphate + adenine [RHEA:11852]

Pathway: L-methionine biosynthesis via salvage pathway (amino-acid biosynthesis) in Shimia haliotis.
